A KEGG organism pathway
Organism: Entomomonas sp. E2T0 (Prokaryotes > Bacteria > other Gammaproteobacteria > Entomomonas)
Projected from a reference pathway through KEGG orthologs, so not all of it need apply to this organism.
Only part of this genome's gene assignments is listed here.

## Reactions
- 3,4-Dihydroxybenzoate => 4-Carboxy-2-hydroxymuconate semialdehyde. 3,4-Dihydroxybenzoate + Oxygen <=> 4-Carboxy-2-hydroxymuconate semialdehyde (R01632, EC 1.13.11.8). Catalysed by protocatechuate 4,5-dioxygenase, alpha chain: ligA (MTZ49_15300).
- 3-O-Methylgallate => 2-Pyrone-4,6-dicarboxylate. 3-O-Methylgallate + Oxygen <=> 2-Pyrone-4,6-dicarboxylate + Methanol (R04280, EC 1.13.11.8). Catalysed by protocatechuate 4,5-dioxygenase, alpha chain: ligA.
- Gallate => (1E)-4-Oxobut-1-ene-1,2,4-tricarboxylate. Gallate + Oxygen <=> (1E)-4-Oxobut-1-ene-1,2,4-tricarboxylate (R09565, EC 1.13.11.8). Catalysed by protocatechuate 4,5-dioxygenase, alpha chain: ligA.
- 3-O-Methylgallate => 4-Carboxy-2-hydroxy-6-methoxy-6-oxohexa-2,4-dienoate. 3-O-Methylgallate + Oxygen <=> 4-Carboxy-2-hydroxy-6-methoxy-6-oxohexa-2,4-dienoate (R09272, EC 1.13.11.8). Catalysed by protocatechuate 4,5-dioxygenase, alpha chain: ligA.

The pathway described above: Aminobenzoate degradation - Entomomonas sp. E2T0
KEGG pathway ento00627
Class: Metabolism > Xenobiotics biodegradation and metabolism
